EMBL GEMs Mucilaginibacter pedocola TBZ30: Mannan Metabolism
Organism: Mucilaginibacter pedocola TBZ30
6 reactions and 2 genes.
The model file names no subsystems; reactions are grouped by the subsystem or pathway that their identifiers have in BiGG, VMH, KEGG or MetaCyc, so a group may be only a fragment of its pathway.

reaction | equation | compartment | EC | gene rule | PMID
GALMAN600a_e: Hydrolysis of galactomannan (extracellular) | 149 H2O + Galactomannan (n=600 repeat units mannose, alpha-1,4 man) => 150 Galactomannan(n=4 repeat units mannose, alpha-1,4 man) | extracellular space | - | WP_078351001.1 | -
GALMAN600b_e: Hydrolysis of galactomannan (extracellular) | 99 H2O + Galactomannan (n=600 repeat units mannose, alpha-1,4 man) => 100 Galactomannan(n=6 repeat units mannose, alpha-1,4 man) | extracellular space | - | WP_078351001.1 | -
GALMAN600c_e: Hydrolysis of galactomannan (extracellular) | 124 H2O + Galactomannan (n=600 repeat units mannose, alpha-1,4 man) => 75 Galactomannan(n=4 repeat units mannose, alpha-1,4 man) + 50 Galactomannan(n=6 repeat units mannose, alpha-1,4 man) | extracellular space | - | WP_078351001.1 | -
MANA3: Mannase | H2O + Mannotetraose => D-Mannose + Mannotriose (beta-1,4) | cytosol | - | WP_078350892.1 | -
MANA2: Mannase | H2O + Mannotriose (beta-1,4) => D-Mannose + Mannobiose (beta-1,4) | cytosol | - | WP_078350892.1 | -
MANA1: Mannase | H2O + Mannobiose (beta-1,4) => 2 D-Mannose | cytosol | - | WP_078350892.1 | -

Genes: WP_078351001.1, WP_078350892.1